Organism: Candidatus Pantoea edessiphila. Proteins placed by automatic annotation (unreviewed entries).

Sub-pathway: D-alanine from L-alanine
Step 1 of 1: alanine racemase (EC 5.1.1.1). Genes: alr (CRV10_00750, A0A2P5SWT0)
  L-alanine = D-alanine [RHEA:20249]

Pathway: D-alanine biosynthesis (amino-acid biosynthesis) in Candidatus Pantoea edessiphila.
